Ethylene biosynthesis from methionine

Organism: Nicotiana attenuata
Source: Plant Reactome R-NAT-1119334; GO: ethylene biosynthetic process (GO:0009693)

Inferred computationally, by protein orthology, from the curated rice pathway; names of forms and residue numbers follow that pathway's proteins.

Part of: Ethylene biosynthesis and signaling

Steps in order:

Step 1. Methionine adenosyltransferase
Inputs: L-Met + ATP + H2O
Outputs: AdoMet + Pi + PPi
Location: cytosol
Enzyme or catalyst: LOC109235709, methionine adenosyltransferase activity (EC 2.5.1.6)
Where:
  L-Met = L-methionine zwitterion
  AdoMet = S-adenosyl-L-methionine zwitterion
Follows, from another pathway: 5-methyltetrahydropteroyltriglutamate--homocysteine S-methyltransferase (in S-adenosyl-L-methionine cycle)
Followed by: step 2

Step 2. 1-aminocyclopropane-1-carboxylate synthase
Inputs: AdoMet
Outputs: 5'-methylthioadenosine + 1-aminocyclopropane-1-carboxylate
Location: cytosol
Enzyme or catalyst: aminocyclopropane carboxylate synthetase, 1-aminocyclopropane-1-carboxylate synthase activity (EC 4.4.1.14)
Where:
  5'-methylthioadenosine = 5'-S-methyl-5'-thioadenosine
  1-aminocyclopropane-1-carboxylate = 1-aminocyclopropanecarboxylic acid
  aminocyclopropane carboxylate synthetase = any of Acs1, ACS7_0, Homologues of aminocyclopropane carboxylase synthase (LOC_OS03G51740.1)
  Homologues of aminocyclopropane carboxylase synthase (LOC_OS03G51740.1) = any of ACS3_3, ACS3_1, ACS3_0, LOC109210465
Followed by: step 3
Leads on, in another pathway, to: Methylthioadenosine nucleosidase (in Methionine salvage pathway)

Step 3. 1-aminocyclopropane-1-carboxylate oxidase
Inputs: 1-aminocyclopropane-1-carboxylate + AscH- + O2
Outputs: CO2 + H2O + L-dehydro-ascorbate + ethylene + HCN
Location: cytosol
Enzyme or catalyst: Homologues of 1-aminocyclopropane-1-carboxylate oxidase protein (LOC_OS09G27820.1), 1-aminocyclopropane-1-carboxylate oxidase activity (EC 1.14.17.4)
Where:
  AscH- = L-ascorbate
  ethylene = ethene
  HCN = hydrogen cyanide
  Homologues of 1-aminocyclopropane-1-carboxylate oxidase protein (LOC_OS09G27820.1) = any of ACO1_0, ACO_0, Aco3, Aco1, ACO_1, ACO_3, LOC109222014

Participating genes (14): ACO1_0, ACO_0, ACO_1, ACO_3, ACS3_0, ACS3_1, ACS3_3, ACS7_0, Aco1, Aco3, Acs1, LOC109210465, LOC109222014, LOC109235709